STOML1
Organism: Homo sapiens
Evidence: text mining, prediction, high-throughput screens or automatic expansion of pathway diagrams; not curated as such by hand
Identifier: Q9UBI4
Protein name: Stomatin-like protein 1

Text-mined or predicted regulation:
- Transcription factors without a cited paper, each regulates transcription of STOML1: CTCF [ENCODE-proximal, PAZAR, DoRothEA confidence D]; E2F1, ETS1, FOS, FOXP1, GATA2, STAT1, TFAP2C [PAZAR, DoRothEA confidence D]; E2F4 [ARACNe-GTEx, PAZAR, DoRothEA confidence D]; ELF1, IRF1, SP2, STAT2 [ReMap, DoRothEA confidence D]